Organism: Aquilegia coerulea
Source: AcoeruleaCyc enzyme list, placed on PMN pathways by enzyme name (computationally predicted pathway/genome database)

Reactions in order:
1. S-adenosyl-L-methionine + O-phosphoethanolamine => H+ + S-adenosyl-L-homocysteine + N-methylethanolamine phosphate (EC 2.1.1.103)
   enzyme: phosphoethanolamine N-methyltransferase, encoded by Aqcoe2G375800, Aqcoe5G024000, Aqcoe5G394400, Aqcoe2G033200, Aqcoe3G003000
2. S-adenosyl-L-methionine + N-methylethanolamine phosphate => H+ + N-dimethylethanolamine phosphate + S-adenosyl-L-homocysteine (EC 2.1.1.103)
   no enzyme is linked to this step in the database
3. S-adenosyl-L-methionine + N-dimethylethanolamine phosphate => H+ + phosphocholine + S-adenosyl-L-homocysteine (EC 2.1.1.103)
   no enzyme is linked to this step in the database
4. H+ + phosphocholine + CTP => CDP-choline + diphosphate (EC 2.7.7.15)
   enzyme: CTP:phosphocholine cytidylyltransferase, encoded by Aqcoe1G162700
5. a 1,2-diacyl-sn-glycerol + CDP-choline => a phosphatidylcholine + CMP + H+ (EC 2.7.8.2)
   enzyme: diacylglycerol cholinephosphotransferase, encoded by Aqcoe1G382300, Aqcoe3G076500, Aqcoe7G234500, Aqcoe1G439800

Genes (10): Aqcoe2G375800, Aqcoe5G024000, Aqcoe5G394400, Aqcoe2G033200, Aqcoe3G003000, Aqcoe1G162700, Aqcoe1G382300, Aqcoe3G076500, Aqcoe7G234500, Aqcoe1G439800

This is the pathway phosphatidylcholine biosynthesis II

Identifier: PWY4FS-2
Pathway class: Phosphatidylcholine Biosynthesis
Evidence in the reference record: experimental
References: PMID 11115895, 16666464, 16666397, 7998981

Summary (from the reference record of this pathway):
Phosphatidylcholine is one of the major constituents of membrane phospholipids (see superpathway of phospholipid biosynthesis II (plants)). The phosphatidylcholine biosynthetic pathways vary among different organisms. There are at least four alternative routes have been reported in plants. Two additional routes were reported in animals[PMID 438165] and bacteria[PMID 10858449]. 1) The Kennedy pathway (phosphatidylcholine biosynthesis I) depends on choline kinase and on the availability of choline. 2) The second pathway (depicted here) depends on three consecutive N-methylation steps that are carried out on phospho-bases, phosphoethanolamine, phospho-N-methylethanolamine, and phospho-N-dimethylethanolamine. 3) The third pathway (phosphatidylcholine biosynthesis III) depends on an initial N-methylation with phospho-base phosphoethanolamine, and followed by two downstream N-methylations on phosphatidyl-bases, phosphatidyl-N-methylethanolamine and phosphatidyl-N-dimethylethanolamine. In plants, phosphatidyl-N-methylethanolamine is believed to be derived from CDP-methylethanolamine, whereas in animals, it is a direct methylation product from phosphatidylethanolamine[PMID 438165]. 4) The forth pathway (phosphatidylcholine biosynthesis IV) depends on two N-methylations with phospho-base phosphoethanolamine and phospho-N-methylethanolamine, followed by a downstream N-methylation on phosphatidyl-base phosphatidyl-N-dimethylethanolamine. Radio tracer experiments with crude cell extracts suggested such a pathway in Lemna and carrot[PMID 16666464], but not in soybean. An Arabidopsis gene (AtNMT1) was isolated through functional complementation of a yeast mutant deficient in phosphatidylcholine. Assay of the AtNMT1 recombinant enzyme indicated that it catalyzes three sequential methylations of phosphoethanolamine to form phosphocholine[PMID 11115895].
